CTP biosynthesis via de novo pathway in Ordospora colligata OC4

Class: Pyrimidine metabolism. Proteins placed by automatic annotation (unreviewed entries).

Sub-pathway: CTP from UDP
Step 2 of 2: CTP synthase (glutamine hydrolyzing) (EC 6.3.4.2). Genes: M896_120320 (A0A0B2UHM5)
  UTP + L-glutamine + ATP + H2O = CTP + L-glutamate + ADP + phosphate + 2 H(+) [RHEA:26426]
